Glycine, serine and threonine metabolism in unclassified Lachnospiraceae (metagenomic species pangenome msp_1831)
Subsystem of Gut microbiome atlas model msp_1831, a genome-scale metabolic model of unclassified Lachnospiraceae (metagenomic species pangenome msp_1831). It holds 16 reactions.
The model file names no subsystems; reactions are grouped by the subsystem or pathway that their identifiers have in BiGG, VMH, KEGG or MetaCyc, so a group may be only a fragment of its pathway.

1. Succinyl-CoA:glycine C-succinyl-transferase(decarboxylating) (rxn00274), EC 2.3.1.29, 2.3.1.37
   CoA + L-2-Amino-acetoacetate => Acetyl-CoA + Glycine  (cytosol)

2. Glycine:2-oxoglutarate aminotransferase (rxn00275), EC 2.6.1.4
   2-Oxoglutarate + Glycine <=> L-Glutamate + Glyoxalate  (cytosol)

3. 3-Phosphoserine:2-oxoglutarate aminotransferase (rxn02914), EC 2.6.1.52
   2-Oxoglutarate + phosphoserine <=> L-Glutamate + 3-Phosphonooxypyruvate  (cytosol)

4. L-2,4-diaminobutyrate:2-oxoglutarate 4-aminotransferase (rxn04786), EC 2.6.1.76
   L-Glutamate + L-Aspartate4-semialdehyde <=> 2-Oxoglutarate + L-2,4-Diaminobutyrate  (cytosol)

5. 3-Phospho-D-glycerate:NAD+ 2-oxidoreductase (rxn01101), EC 1.1.1.95
   NADH + H+ + 3-Phosphonooxypyruvate => NAD + 3-Phosphoglycerate  (cytosol)

6. 5,10-Methylenetetrahydrofolate:glycine hydroxymethyltransferase (rxn00692), EC 2.1.2.1
   H2O + Glycine + 5-10-Methylenetetrahydrofolate <=> L-Serine + Tetrahydrofolate  (cytosol)

7. L-serine ammonia-lyase (rxn00165), EC 4.2.1.13, 4.3.1.15, 4.3.1.17, 4.3.1.19
   L-Serine => NH3 + Pyruvate  (cytosol)

8. L-Serine hydro-lyase (adding indoleglycerol-phosphate) (rxn01964), EC 4.2.1.20
   L-Serine + Indoleglycerol phosphate => H2O + L-Tryptophan + Glyceraldehyde3-phosphate  (cytosol)

9. ATP:L-aspartate 4-phosphotransferase (rxn00337), EC 2.7.2.4
   ATP + L-Aspartate + H+ <=> ADP + 4-Phospho-L-aspartate  (cytosol)

10. L-Aspartate-4-semialdehyde:NADP+ oxidoreductase (phosphorylating) (rxn01643), EC 1.2.1.11
   NADP + Phosphate + L-Aspartate4-semialdehyde <=> NADPH + 4-Phospho-L-aspartate  (cytosol)

11. Sarcosine:oxygen oxidoreductase (demethylating) (rxn00433), EC 1.5.3.1
   H2O + O2 + Sarcosine => H2O2 + Glycine + Formaldehyde  (cytosol)

12. L-Cystathionine Lysteine-lyase (deaminating) (rxn00742), EC 4.4.1.1
   H2O + Cystathionine <=> NH3 + L-Cysteine + 2-Oxobutyrate  (cytosol)

13. D-Glycerate:NADP+ 2-oxidoreductase (rxn01011), EC 1.1.1.26, 1.1.1.29, 1.1.1.81
   NADH + H+ + Hydroxypyruvate => NAD + Glycerate  (cytosol)

14. D-Glycerate:NADP+ 2-oxidoreductase (rxn01013), EC 1.1.1.79, 1.1.1.81
   NADPH + H+ + Hydroxypyruvate => NADP + Glycerate  (cytosol)

15. O-Phospho-L-homoserine phospho-lyase (adding water) (rxn01069), EC 4.2.3.1, 4.2.99.2
   H2O + O-Phospho-L-homoserine => Phosphate + H+ + L-Threonine  (cytosol)

16. L-threonine ammonia-lyase (rxn00737), EC 4.3.1.19
   L-Threonine => NH3 + 2-Oxobutyrate  (cytosol)